Tricarboxylic acid cycle in Microbacterium esteraromaticum

Class: Carbohydrate metabolism. Proteins placed by automatic annotation (unreviewed entries).

Sub-pathway: succinyl-CoA from 2-oxoglutarate (dehydrogenase route)
Step 1 of 1: dihydrolipoyllysine-residue succinyltransferase (EC 2.3.1.61); oxoglutarate dehydrogenase (succinyl-transferring) (EC 1.2.4.2). Genes: FM104_07305 (A0A1R4JG44)
  N(6)-[(R)-dihydrolipoyl]-L-lysyl-[protein] + succinyl-CoA = N(6)-[(R)-S(8)-succinyldihydrolipoyl]-L-lysyl-[protein] + CoA [RHEA:15213]
  N(6)-[(R)-lipoyl]-L-lysyl-[protein] + 2-oxoglutarate + H(+) = N(6)-[(R)-S(8)-succinyldihydrolipoyl]-L-lysyl-[protein] + CO2 [RHEA:12188]

Sub-pathway: succinate from succinyl-CoA (ligase route)
Step 1 of 1: succinate--CoA ligase (ADP-forming) (EC 6.2.1.5); succinate--CoA ligase (GDP-forming) (EC 6.2.1.4). Genes: sucC (FM104_05695, A0A1R4J6G3), sucD (FM104_05700, A0A1R4J6N3)
  succinate + ATP + CoA = succinyl-CoA + ADP + phosphate [RHEA:17661]
  GTP + succinate + CoA = succinyl-CoA + GDP + phosphate [RHEA:22120]

Sub-pathway: fumarate from succinate (eukaryal route)
Step 1 of 1: succinate dehydrogenase (EC 1.3.5.1). Genes: FM104_08725 (A0A1R4JTK1)
  a quinone + succinate = fumarate + a quinol [RHEA:40523]

Sub-pathway: (S)-malate from fumarate
Step 1 of 1: fumarate hydratase (EC 4.2.1.2). Genes: fumC (FM104_06380, A0A1R4JAT5)
  (S)-malate = fumarate + H2O [RHEA:12460]

Sub-pathway: oxaloacetate from (S)-malate (quinone route)
Step 1 of 1: malate dehydrogenase (quinone) (EC 1.1.5.4). Genes: mqo (FM104_00655, A0A1R4I7Y6)
  (S)-malate + a quinone = a quinol + oxaloacetate [RHEA:46012]

Sub-pathway: isocitrate from oxaloacetate
Step 1 of 2: citrate synthase (unknown stereospecificity) (EC 2.3.3.16); citrate (Si)-synthase (EC 2.3.3.1). Genes: FM104_06735 (A0A1R4JD75), FM104_10885 (A0A1R4K7E3)
  oxaloacetate + acetyl-CoA + H2O = citrate + CoA + H(+) [RHEA:16845]
Step 2 of 2: aconitate hydratase (EC 4.2.1.3). Genes: FM104_03980 (A0A1R4ITV9)
  citrate = D-threo-isocitrate [RHEA:10336]
